Organism: Oropetium thomaeum
Source: MapMan bin assignment (PLAZA 5.0)

Genes assigned to this bin (1):
- Ot_Chr4_g08167

MapMan bin: Cellular respiration > oxidative phosphorylation > NADH dehydrogenase complex > non-core modules > component P1
Identifier: 2.4.1.4.8
Parent bin: Cellular respiration > oxidative phosphorylation > NADH dehydrogenase complex > non-core modules
